DUMP biosynthesis in Desulfosudis oleivorans Hxd3

Class: Pyrimidine metabolism. Proteins placed by automatic annotation (unreviewed entries).

Sub-pathway: dUMP from dCTP (dUTP route)
Step 2 of 2: dUTP diphosphatase (EC 3.6.1.23). Genes: dut (Dole_3028, A8ZZ58)
  dUTP + H2O = dUMP + diphosphate + H(+) [RHEA:10248]
